Transport, Outer Membrane Porin in Lactobacillus ghanensis DSM 18630
Subsystem of EMBL GEMs Lactobacillus ghanensis DSM 18630, a genome-scale metabolic model of Lactobacillus ghanensis DSM 18630. It holds 67 reactions and 3 genes.
The model file names no subsystems; reactions are grouped by the subsystem or pathway that their identifiers have in BiGG, VMH, KEGG or MetaCyc, so a group may be only a fragment of its pathway.

1. 23cAMP transport via diffusion (extracellular to periplasm) (23CAMPtex)
   2',3'-Cyclic AMP [extracellular space] ⇌ 2',3'-Cyclic AMP [periplasm]

2. 23cCMP transport via diffusion (extracellular to periplasm) (23CCMPtex)
   2',3'-Cyclic CMP [extracellular space] ⇌ 2',3'-Cyclic CMP [periplasm]

3. 23cGMP transport via diffusion (extracellular to periplasm) (23CGMPtex)
   2',3'-Cyclic GMP [extracellular space] ⇌ 2',3'-Cyclic GMP [periplasm]

4. LalaDgluMdapDala (pentapeptide) transport via diffusion (extracellular to periplasm) (4PEPTtex)
   L-alanine-D-glutamate-meso-2,6-diaminoheptanedioate-D-alanine [extracellular space] ⇌ L-alanine-D-glutamate-meso-2,6-diaminoheptanedioate-D-alanine [periplasm]

5. Acetate transport via diffusion (extracellular to periplasm) (ACtex)
   Acetate [extracellular space] ⇌ Acetate [periplasm]
   Genes: FC89_RS05610

6. L-alanine transport via diffusion (extracellular to periplasm) (ALAtex)
   L-Alanine [extracellular space] ⇌ L-Alanine [periplasm]

7. L-arginine transport via diffusion (extracellular to periplasm) (ARGtex)
   L-Arginine [extracellular space] ⇌ L-Arginine [periplasm]

8. Beta-alanine transport via diffusion (extracellular to periplasm) (BALAtex)
   Beta-Alanine [extracellular space] ⇌ Beta-Alanine [periplasm]

9. Butyrate transport via diffusion (extracellular to periplasm) (BUTtex)
   Butyrate (n-C4:0) [extracellular space] ⇌ Butyrate (n-C4:0) [periplasm]
   Genes: FC89_RS05610

10. Calcium (Ca+2) transport via diffusion (extracellular to periplasm) (CA2tex), EC 3.6.3.8
   Calcium [extracellular space] ⇌ Calcium [periplasm]
   Genes: FC89_RS05610

11. Cadmium (Cd+2) transport via diffusion (extracellular to periplasm) (CD2tex)
   Cadmium [extracellular space] ⇌ Cadmium [periplasm]
   Genes: FC89_RS05610

12. Chloride (Cl-1) transport via diffusion (extracellular to periplasm) (CLtex)
   Chloride [extracellular space] ⇌ Chloride [periplasm]
   Genes: FC89_RS05610

13. CO2 transport via diffusion (extracellular to periplasm) (CO2tex)
   CO2 [extracellular space] ⇌ CO2 [periplasm]
   Genes: FC89_RS05610

14. Cobalt (Co+2) transport via diffusion (extracellular to periplasm) (COBALT2tex)
   Co2+ [extracellular space] ⇌ Co2+ [periplasm]
   Genes: FC89_RS05610

15. L-carnitine transport via diffusion (extracellular to periplasm) (CRNtex)
   L-Carnitine [extracellular space] ⇌ L-Carnitine [periplasm]

16. Copper (Cu+2) transport via diffusion (extracellular to periplasm) (CU2tex)
   Cu2+ [extracellular space] ⇌ Cu2+ [periplasm]
   Genes: FC89_RS05610

17. D-arabinose transport via diffusion (extracellular to periplasm) (DARBtex)
   D Arabinose [extracellular space] ⇌ D Arabinose [periplasm]
   Genes: FC89_RS11125

18. D-serine transport via diffusion (extracellular to periplasm) (DSERtex)
   D-Serine [extracellular space] ⇌ D-Serine [periplasm]

19. Ethanol transport via diffusion (extracellular to periplasm) (ETOHtex)
   Ethanol [extracellular space] ⇌ Ethanol [periplasm]
   Genes: FC89_RS05610

20. Iron (II) transport via diffusion (extracellular to periplasm) (FE2tex)
   Fe2+ [extracellular space] ⇌ Fe2+ [periplasm]
   Genes: FC89_RS05610

21. Iron (III) transport via diffusion (extracellular to periplasm) (FE3tex)
   Fe3+ [extracellular space] ⇌ Fe3+ [periplasm]
   Genes: FC89_RS05610

22. Formate transport via diffusion (extracellular to periplasm) (FORtex)
   Formate [extracellular space] ⇌ Formate [periplasm]
   Genes: FC89_RS05610

23. D-fructose transport via diffusion (extracellular to periplasm) (FRUtex)
   D-Fructose [extracellular space] ⇌ D-Fructose [periplasm]

24. D-fructuronate transport via diffusion (extracellular) (FRUURtex)
   D-Fructuronate [extracellular space] ⇌ D-Fructuronate [periplasm]

25. D-galactonate transport via diffusion (extracellular to periplasm) (GALCTNtex)
   D-Galactonate [extracellular space] ⇌ D-Galactonate [periplasm]

26. D-galactarte transport via diffusion (extracellular to periplasm) (GALCTtex)
   D-Galactarate [extracellular space] ⇌ D-Galactarate [periplasm]

27. D-glucarate transport via diffusion (extracellular to periplasm) (GLCRtex)
   D-Glucarate [extracellular space] ⇌ D-Glucarate [periplasm]

28. D-glucuronat transport via diffusion (extracellular to periplasm) (GLCURtex)
   D-Glucuronate [extracellular space] ⇌ D-Glucuronate [periplasm]
   Genes: FC89_RS05610

29. Glycerol transport via diffusion (extracellular to periplasm) (GLYCtex)
   Glycerol [extracellular space] ⇌ Glycerol [periplasm]
   Genes: FC89_RS05610

30. Glycine transport via diffusion (extracellular to periplasm) (GLYtex)
   Glycine [extracellular space] ⇌ Glycine [periplasm]

31. Guanosine transport via diffusion (extracellular to periplasm) (GSNtex)
   Guanosine [extracellular space] ⇌ Guanosine [periplasm]

32. H2O transport via diffusion (extracellular to periplasm) (H2Otex)
   H2O [extracellular space] ⇌ H2O [periplasm]
   Genes: FC89_RS05610 (can also be spontaneous)

33. Hydrogen transport via diffusion (extracellular to periplasm) (H2tex)
   H2 [extracellular space] ⇌ H2 [periplasm]
   Genes: FC89_RS05610

34. L-histidine transport via diffusion (extracellular to periplasm) (HIStex)
   L-Histidine [extracellular space] ⇌ L-Histidine [periplasm]

35. 3-(3-hydroxyphenyl)propionate transport via diffusion (extracellular to periplasm) (HPPPNtex)
   3-(3-hydroxy-phenyl)propionate [extracellular space] ⇌ 3-(3-hydroxy-phenyl)propionate [periplasm]

36. Proton transport via diffusion (extracellular to periplasm) (Htex)
   H+ [extracellular space] ⇌ H+ [periplasm]
   Genes: FC89_RS05610

37. Hypoxanthine transport via diffusion (extracellular to periplasm) (HYXNtex)
   Hypoxanthine [extracellular space] ⇌ Hypoxanthine [periplasm]
   Genes: FC89_RS05610

38. L-isoleucine transport via diffusion (extracellular to periplasm) (ILEtex)
   L-Isoleucine [extracellular space] ⇌ L-Isoleucine [periplasm]
   Genes: FC89_RS05610

39. Isethionate transport via diffusion (extracellular to periplasm) (ISETACtex)
   Isethionic acid [extracellular space] ⇌ Isethionic acid [periplasm]
   Genes: FC89_RS05610

40. Potassium transport via diffusion (extracellular to periplasm) (Ktex)
   Potassium [extracellular space] ⇌ Potassium [periplasm]
   Genes: FC89_RS05610

41. Lactose transport via diffusion (extracellular to periplasm) (LCTStex)
   Lactose [extracellular space] ⇌ Lactose [periplasm]

42. L-leucine transport via diffusion (extracellular to periplasm) (LEUtex)
   L-Leucine [extracellular space] ⇌ L-Leucine [periplasm]
   Genes: FC89_RS05610

43. L-lysine transport via diffusion (extracellular to periplasm) (LYStex)
   L-Lysine [extracellular space] ⇌ L-Lysine [periplasm]
   Genes: FC89_RS05610

44. L-Lyxose transport via diffusion (extracellular to periplasm) (LYXtex)
   L-Lyxose [extracellular space] ⇌ L-Lyxose [periplasm]

45. Methanol transport via diffusion (extracellular to periplasm) (MEOHtex)
   Methanol [extracellular space] ⇌ Methanol [periplasm]
   Genes: FC89_RS05610

46. Magnesium (Mg+2) transport via diffusion (extracellular to periplasm) (MG2tex)
   Magnesium [extracellular space] ⇌ Magnesium [periplasm]
   Genes: FC89_RS05610

47. Manganese (Mn+2) transport via diffusion (extracellular to periplasm) (MNtex)
   Mn2+ [extracellular space] ⇌ Mn2+ [periplasm]
   Genes: FC89_RS05610

48. Methanesulfonate transport via diffusion (extracellular to periplasm) (MSO3tex)
   Methanesulfonate [extracellular space] ⇌ Methanesulfonate [periplasm]
   Genes: FC89_RS05610

49. Sodium transport via diffusion (extracellular to periplasm) (NAtex)
   Sodium [extracellular space] ⇌ Sodium [periplasm]
   Genes: FC89_RS05610

50. Ammonia transport via diffusion (extracellular to periplasm) (NH4tex)
   Ammonium [extracellular space] ⇌ Ammonium [periplasm]
   Genes: FC89_RS05610 (can also be spontaneous)

51. Nickel transport via diffusion (extracellular to periplasm) (NI2tex)
   Nickel [extracellular space] ⇌ Nickel [periplasm]
   Genes: FC89_RS05610

52. Nitrite transport via diffusion (extracellular to periplasm) (NO2tex)
   Nitrite [extracellular space] ⇌ Nitrite [periplasm]
   Genes: FC89_RS05610

53. Nitrate transport via diffusion (extracellular to periplasm) (NO3tex)
   Nitrate [extracellular space] ⇌ Nitrate [periplasm]
   Genes: FC89_RS05610

54. Phosphate transport via diffusion (extracellular to periplasm) (PItex)
   Phosphate [extracellular space] ⇌ Phosphate [periplasm]
   Genes: FC89_RS05610

55. Propionate transport via diffusion (PPAtex)
   Propionate (n-C3:0) [extracellular space] ⇌ Propionate (n-C3:0) [periplasm]
   Genes: FC89_RS05610

56. Psicoselysine transporter via diffusion (extracellular) (PSCLYStex)
   Psicoselysine [extracellular space] ⇌ Psicoselysine [periplasm]

57. Putrescine transport via diffusion (extracellular to periplasm) (PTRCtex)
   Putrescine [extracellular space] ⇌ Putrescine [periplasm]

58. Pyruvate transport via diffusion (extracellular to periplasm) (PYRtex)
   Pyruvate [extracellular space] ⇌ Pyruvate [periplasm]
   Genes: FC89_RS05610

59. Raffinose transport transport via diffusion extracellular to periplasm (RAFFtex)
   Raffinose [extracellular space] ⇌ Raffinose [periplasm]
   Genes: FC89_RS11125

60. Ribose transport via diffusion (extracellular to periplasm) (RIBtex)
   D-Ribose [extracellular space] ⇌ D-Ribose [periplasm]

61. Sulfate transport via diffusion (extracellular to periplasm) (SO4tex)
   Sulfate [extracellular space] ⇌ Sulfate [periplasm]
   Genes: FC89_RS05610

62. Sucrose transport transport via diffusion (extracellular to periplasm) (SUCRtex)
   Sucrose [extracellular space] ⇌ Sucrose [periplasm]

63. Sucrose transport via permease (SUCtpp)
   Sucrose [periplasm] → Sucrose [cytosol]
   Genes: FC89_RS08095

64. Taurine transport via diffusion (extracellular to periplasm) (TAURtex)
   Taurine [extracellular space] ⇌ Taurine [periplasm]
   Genes: FC89_RS05610

65. L-valine transport via diffusion (extracellular to periplasm) (VALtex)
   L-Valine [extracellular space] ⇌ L-Valine [periplasm]
   Genes: FC89_RS05610

66. D-xylose transport via diffusion (extracellular to periplasm) (XYLtex)
   D-Xylose [extracellular space] ⇌ D-Xylose [periplasm]

67. Zinc (Zn+2) transport via diffusion (extracellular to periplasm) (Zn2tex)
   Zinc [extracellular space] ⇌ Zinc [periplasm]
   Genes: FC89_RS05610

Genes: FC89_RS05610, FC89_RS11125, FC89_RS08095